Organism: Carica papaya
Source: MapMan bin assignment (PLAZA 5.0)

Genes assigned to this bin (2):
- Cpa.g.sc72.53
- Cpa.g.sc72.54

MapMan bin: Cell cycle organisation > mitosis and meiosis > meiotic recombination > meiotic crossover > class II interference-insensitive crossover pathway > MUS81-dependent pathway > MUS81-EME1 Holliday junction cleavage heterodimer > component EME1
Identifier: 13.3.5.5.2.1.1.2
Parent bin: Cell cycle organisation > mitosis and meiosis > meiotic recombination > meiotic crossover > class II interference-insensitive crossover pathway > MUS81-dependent pathway > MUS81-EME1 Holliday junction cleavage heterodimer
